L-leucine biosynthesis in Methylobacterium radiotolerans JCM 2831

Class: Amino-acid biosynthesis. Proteins placed by automatic annotation (unreviewed entries).

Sub-pathway: L-leucine from 3-methyl-2-oxobutanoate
Step 1 of 4: 2-isopropylmalate synthase (EC 2.3.3.13). Genes: leuA (Mrad2831_2666, B1M239)
  3-methyl-2-oxobutanoate + acetyl-CoA + H2O = (2S)-2-isopropylmalate + CoA + H(+) [RHEA:21524]
Step 3 of 4: 3-isopropylmalate dehydrogenase (EC 1.1.1.85). Genes: leuB (Mrad2831_2669, B1M242)
  (2R,3S)-3-isopropylmalate + NAD(+) = 4-methyl-2-oxopentanoate + CO2 + NADH [RHEA:32271]
Step 4 of 4: branched-chain-amino-acid transaminase (EC 2.6.1.42). Genes: Mrad2831_5588 (B1M0L1)
  L-valine + 2-oxoglutarate = 3-methyl-2-oxobutanoate + L-glutamate [RHEA:24813]
  L-leucine + 2-oxoglutarate = 4-methyl-2-oxopentanoate + L-glutamate [RHEA:18321]
  L-isoleucine + 2-oxoglutarate = (S)-3-methyl-2-oxopentanoate + L-glutamate [RHEA:24801]
